Hcfc2
Organism: Rattus norvegicus (translated from human by orthology)
Evidence: text mining, prediction, high-throughput screens or automatic expansion of pathway diagrams; not curated as such by hand
Identifier: Q5RKG2
Protein name: Host cell factor 2

Text-mined or predicted regulation:
E2f4 regulates transcription of Hcfc2 [HTRIdb, PAZAR, DoRothEA confidence D; PMID 17531812]
Transcription factors without a cited paper, each regulates transcription of Hcfc2: A6KIC0, Tgif2 [ReMap, DoRothEA confidence D]; Ebf1 [ENCODE-proximal]; Ets1, Tfap2c [PAZAR, DoRothEA confidence D]